# EIF3B
Organism: Homo sapiens

Predicted complexes listed under this subunit:
1. EIF3D, EIF3B, EIF3I [hu.MAP]
2. BTF3, EIF3B, KPNB1, SYAP1, BTF3L4, NACA2, MYH13, NOP58 [hu.MAP2]
3. EIF3F, EIF3H, EIF3G, EIF3J, EIF3B, EIF3A, EIF3C, EIF3K [CFinder, Compleat]
4. EIF3F, EIF3D, EIF3H, EIF3G, EIF3B, EIF3E, EIF3I, EIF3A, EIF3M, EIF3C, EIF3K, EIF3L [Havugimana2012]
5. EIF3CL, EIF3F, EIF3D, EIF3H, EIF3G, EIF3B, EIF3E, EIF3I, EIF3A, EIF3M, EIF3C, EIF3K, EIF3L [hu.MAP2]
6. EIF3F, EIF3H, EIF1B, EIF3G, EIF3J, EIF3B, EIF3E, EIF3I, EIF3A, EIF3C, EIF3K, EIF3L [CFinder, Compleat]
7. EIF3CL, EIF3F, EIF3D, EIF3H, EIF3G, EIF3B, EIF3E, EIF3I, EIF3A, PRRC2B, EIF3M, EIF3C, EIF3K, EIF3L [hu.MAP2]
8. EIF3F, EIF3D, EIF3H, EIF1B, EIF3G, CAPZB, EIF3B, EIF4A2, EIF3M, PRDM10, EIF3K, EIF3L [Compleat, NetworkBlast]
9. EIF3F, EIF3D, EIF3H, EIF1B, EIF3G, EIF3J, EIF3B, EIF4A2, EIF3M, RNF139, EIF3K, EIF3L [Compleat, NetworkBlast]
10. EIF3F, EIF3D, EIF3H, EIF1B, EIF3G, EIF3J, EIF3B, EPS8, EIF4A2, EIF3M, TP53RK, EIF3K, EIF3L [Compleat, NetworkBlast]
11. EIF3CL, EIF3F, EIF3D, EIF3H, EIF3G, EIF3J, EIF3B, EIF3E, EIF3I, EIF3A, PRRC2B, EIF3M, EIF3C, EIF3K, EIF3L [hu.MAP2]
12. EIF3F, EIF3D, EIF3H, EIF1B, EIF3G, EIF3J, NUCLEOLIN, EIF3B, EIF4A2, EIF3M, ADO, EIF3K, EIF3L [Compleat, NetworkBlast]
13. EIF3F, EIF3D, EIF3H, EIF1B, EIF3G, EIF3J, EIF3B, EIF4A2, EIF3M, ANKRD13A, EIF3K, EIF3L, RNF11 [Compleat, NetworkBlast]
14. EIF3F, EIF3D, EIF3H, EIF3G, EIF3J, CTDNEP1, EIF3B, EIF4G1, EIF4A2, RBM39, EIF3M, EIF3K, EIF3L [Compleat, NetworkBlast]
15. EIF3F, EIF3D, EIF3H, EIF1B, EIF3G, EIF3J, EIF3B, EIF6, EIF3I, EIF4A2, EIF3M, TRMT61A, EIF3K, EIF3L [Compleat, NetworkBlast]
16. EIF3F, EIF3D, EIF3H, EIF1B, EIF3G, EIF3J, EIF3B, ABCE1, EIF4G1, EIF3I, EIF4A2, EIF3M, EIF3K, EIF3L [Compleat, NetworkBlast]
17. EIF3F, EIF3H, EIF1B, EIF3G, EIF3J, EIF5, EIF3B, EIF4G1, EIF3I, EIF3A, BMS1, PLEC, DAW1, EIF3C, USP3 [Compleat, NetworkBlast]
18. EIF3F, EIF3D, EIF3H, EIF1B, EIF3G, EIF3J, EIF3B, EIF3E, EIF4G1, EIF3I, EIF3A, EIF4A2, EIF3C, EIF3K, EIF3L [CFinder, Compleat]
19. EIF3F, EIF3H, EIF3G, EIF3J, EIF1, EIF5, EIF3B, EIF4A1, EIF4G2, EIF4G1, EIF3I, EIF3A, EIF3C, UPF2, USP3 [Compleat, NetworkBlast]
20. EIF3F, EIF3H, EIF1B, EIF3G, EIF3J, ZFAND5, EIF5, EIF3B, EIF4G2, EIF4G1, EIF3I, EIF3A, EIF3C, SLTM, USP3 [Compleat, NetworkBlast]
21. EIF3F, EIF1AY, EIF3H, EIF1B, EIF5B, EIF3G, EIF3J, EIF5, EIF3B, ABCE1, EIF4G1, EIF3I, EIF3A, EIF3C, USP3 [Compleat, NetworkBlast]
22. EIF3CL, EIF3F, EIF3D, EIF3H, NPM3, EIF3G, EIF3J, EIF3B, EIF3E, EIF3I, EIF3A, JOSD1, PRRC2B, EIF3M, EIF3C, EIF3K, EIF3L [hu.MAP2]
23. EIF3F, EIF3H, EIF1B, EIF3G, EIF3J, CSNK2A2, EIF5, EIF3B, EIF4G1, EIF3I, TCOF1, EIF3A, WDR48, EIF3C, USP3 [Compleat, NetworkBlast]
24. EIF3CL, EIF3F, EIF3D, EIF3H, EIF3G, EIF3J, EIF3B, EIF3E, EIF4G2, EIF3I, EIF3A, PRRC2B, EIF3M, EIF3C, IBTK, EIF3K, EIF3L [hu.MAP3]
25. EIF3F, EIF3H, EIF1B, EIF3G, EIF3J, EIF2S1, EIF2S2, EIF5, EIF3B, EIF4G2, EIF4G1, EIF3I, EIF3A, EIF3C, USP3 [Compleat, NetworkBlast]
26. EIF3H, EIF1B, EIF5B, EIF3G, EIF3J, EIF2S1, EIF2S2, EIF2S3, EIF1AX, EIF5, EIF3B, EIF4G1, EIF3I, EIF3A, EIF3C [Compleat, NetworkBlast]
27. EIF3H, EIF1B, EIF3G, EIF3J, EIF2S1, EIF2S2, ACAT1, EIF2S3, EIF1AX, EIF5, EIF3B, EIF4G2, EIF3I, EIF3A, EIF3C [Compleat, NetworkBlast]
28. EIF3H, EIF1B, EIF3G, EIF3J, EIF2S1, EIF2S2, EIF2S3, EIF5, EIF3B, EIF4G2, EIF4G1, EIF3I, EIF3A, EIF3C, STRAP [Compleat, NetworkBlast]
29. EIF3CL, EIF3F, EIF3D, EIF3H, EIF3G, EIF3J, EIF3B, EIF3E, EIF4A1, EIF4G2, EIF4G1, EIF3I, EIF3A, EIF4A2, PRRC2B, EIF3M, EIF3C, IBTK, EIF3K, EIF3L [hu.MAP3]
30. EIF3CL, EIF3F, EIF3D, EIF3H, EIF3G, EIF3J, EIF3B, EIF3E, EIF4A1, EIF4G2, EIF4G1, EIF3I, EIF3A, EIF4A2, JOSD1, TUSC1, CERKL, PRRC2B, EIF3M, GSTA5, EIF3C, IBTK, EIF3K, EIF3L [hu.MAP3]